Organism: Pan troglodytes

Receptors in cell-cell communication lists:
IL31RA: listed by ConnectomeDB2025; inferred from the human pair; PMID 15184896
OSMR: listed by ConnectomeDB2025; inferred from the human pair; PMID 15184896

Ligand: IL31